Pathway: Protein export - Ensifer sp. PDNC004
KEGG pathway enp03060
Organism: Ensifer sp. PDNC004 (Prokaryotes > Bacteria > Alphaproteobacteria > Ensifer)
Projected from a reference pathway through KEGG orthologs, so not all of it need apply to this organism.
Class: Genetic Information Processing > Folding, sorting and degradation

[Genes]
  secY (JVX98_14985): preprotein translocase subunit SecY [K03076]
  secE (JVX98_15155): preprotein translocase subunit SecE [K03073]
  secG (JVX98_14625): preprotein translocase subunit SecG [K03075]
  secD (JVX98_19540): protein translocase subunit SecD [K12257]
  yajC (JVX98_14070): preprotein translocase subunit YajC [K03210]
  yidC (JVX98_20130): membrane protein insertase YidC [K03217]
  secA (JVX98_26070): preprotein translocase subunit SecA [K03070; EC 7.4.2.8]
  secB (JVX98_22500): protein-export chaperone SecB [K03071]
  ffh (JVX98_23180): signal recognition particle protein [K03106; EC 3.6.5.4]
  ffs (JVX98_21560): signal recognition particle sRNA small type [K01983]
  ftsY (JVX98_23155): signal recognition particle-docking protein FtsY [K03110]
  JVX98_14115: twin-arginine translocase TatA/TatE family subunit [K03116]
  tatB (JVX98_14110): twin-arginine translocase subunit TatB [K03117]
  tatC (JVX98_14105): twin-arginine translocase subunit TatC [K03118]
  lepB (JVX98_08195): signal peptidase I [K03100; EC 3.4.21.89]
  lepB (JVX98_16605): signal peptidase I [K03100; EC 3.4.21.89]
  JVX98_20405: signal peptidase II [K03101; EC 3.4.23.36]
